MapMan bin: RNA biosynthesis > organelle machinery > RNA polymerase activities > plastid-encoded RNA polymerase (PEP) complex
Species: Manihot esculenta
Database: MapMan bin assignment (MapMan store resource 540)
Identifier: 15.6.1.2
Parent bin: RNA biosynthesis > organelle machinery > RNA polymerase activities
Child terms with annotated genes: RNA biosynthesis > organelle machinery > RNA polymerase activities > plastid-encoded RNA polymerase (PEP) complex > core components (4); RNA biosynthesis > organelle machinery > RNA polymerase activities > plastid-encoded RNA polymerase (PEP) complex > essential co-factor components (13); RNA biosynthesis > organelle machinery > RNA polymerase activities > plastid-encoded RNA polymerase (PEP) complex > regulatory co-factor components (10); RNA biosynthesis > organelle machinery > RNA polymerase activities > plastid-encoded RNA polymerase (PEP) complex > PEP assembly/activity regulation (5)

RNA biosynthesis > organelle machinery > RNA polymerase activities > plastid-encoded RNA polymerase (PEP) complex > core components (4):
rpoC2, rpoB, rpoA, rpoC1

RNA biosynthesis > organelle machinery > RNA polymerase activities > plastid-encoded RNA polymerase (PEP) complex > essential co-factor components (13):
- LOC110614600 (protein PLASTID TRANSCRIPTIONALLY ACTIVE 7)
- LOC110623007 (uncharacterized LOC110623007)
- LOC110617311 (pentatricopeptide repeat-containing protein At1g74850, chloroplastic)
- LOC110601892 (protein PLASTID TRANSCRIPTIONALLY ACTIVE 12, chloroplastic)
- LOC110612694 (fructokinase-like 2, chloroplastic)
- LOC110610395 (protein PLASTID TRANSCRIPTIONALLY ACTIVE 14)
- manes.09g100700
- LOC110604499 (PLASTID TRANSCRIPTIONALLY ACTIVE protein 6, chloroplastic)
- LOC110618272 (superoxide dismutase [Fe], chloroplastic)
- LOC110599966 (protein PLASTID TRANSCRIPTIONALLY ACTIVE 10)
- LOC110612710 (thioredoxin-like protein CITRX, chloroplastic)
- LOC110612682 (superoxide dismutase [Fe] 3, chloroplastic)
- LOC110609092 (UDP-N-acetylmuramoyl-L-alanyl-D-glutamate--2,6-diaminopimelate ligase MurE homolog, chloroplastic)

RNA biosynthesis > organelle machinery > RNA polymerase activities > plastid-encoded RNA polymerase (PEP) complex > regulatory co-factor components (10):
- LOC110600728 (protein disulfide isomerase pTAC5, chloroplastic)
- LOC110609967 (protein PLASTID TRANSCRIPTIONALLY ACTIVE 16, chloroplastic)
- LOC110621763 (transcription termination/antitermination protein NusG)
- LOC110602642 (protein OSB2, chloroplastic)
- LOC122721533 (uncharacterized LOC122721533)
- LOC110628507 (protein PEP-RELATED DEVELOPMENT ARRESTED 1, chloroplastic)
- LOC110613457 (COBW domain-containing protein 1)
- LOC110620562 (protein PLASTID TRANSCRIPTIONALLY ACTIVE 16, chloroplastic)
- LOC110614738 (transcription termination factor MTERF8, chloroplastic)
- LOC110602153 (P-loop guanosine triphosphatase YjiA)

RNA biosynthesis > organelle machinery > RNA polymerase activities > plastid-encoded RNA polymerase (PEP) complex > PEP assembly/activity regulation (5):
- LOC110614506 (thioredoxin-like fold domain-containing protein MRL7L, chloroplastic)
- LOC110614652 (protein PLASTID REDOX INSENSITIVE 2, chloroplastic)
- LOC110619710 (protein PLASTID REDOX INSENSITIVE 2, chloroplastic)
- LOC110629445 (pentatricopeptide repeat-containing protein At5g67570, chloroplastic)
- LOC110629896 (thioredoxin-like fold domain-containing protein MRL7, chloroplastic)
